Organism: Citricoccus muralis. Proteins placed by automatic annotation (unreviewed entries).

Member: pyridoxal 5'-phosphate synthase (glutamine hydrolyzing) (EC 4.3.3.6). Genes: pdxS (C8E99_2755, A0A3D9LEN5)
  aldehydo-D-ribose 5-phosphate + D-glyceraldehyde 3-phosphate + L-glutamine = pyridoxal 5'-phosphate + L-glutamate + phosphate + 3 H2O + H(+) [RHEA:31507]
Member: pyridoxal 5'-phosphate synthase (glutamine hydrolyzing) (EC 4.3.3.6); glutaminase (EC 3.5.1.2). Genes: pdxT (C8E99_2756, A0A3D9LGD2)
  aldehydo-D-ribose 5-phosphate + D-glyceraldehyde 3-phosphate + L-glutamine = pyridoxal 5'-phosphate + L-glutamate + phosphate + 3 H2O + H(+) [RHEA:31507]
  L-glutamine + H2O = L-glutamate + NH4(+) [RHEA:15889]

Pathway: pyridoxal 5'-phosphate biosynthesis (cofactor biosynthesis) in Citricoccus muralis.
